# Hedgehog signaling pathway - Numenius arquata (Eurasian curlew)
KEGG pathway narq04340
Organism: Numenius arquata (Eurasian curlew) (Eukaryotes > Animals > Birds > other Neoaves)
Genes are placed on KEGG's reference pathway by orthology. The organism may not use every step.
Only part of this genome's gene assignments is listed here.
Class: Environmental Information Processing > Signal transduction

[Interactions and regulation (reference wiring, genes placed by orthology)]
- PTCH1/PTCH2 inhibits SMO.
- IHH/SHH binds DISP1.
- The complex of ARRB1 + KIF3A activates GLI1/GLI2/GLI3.
- GLI1/GLI2/GLI3 binds SUFU and KIF7.
- KIF3A binds ARRB1.
- 3',5'-Cyclic AMP activates PRKACB.
- PRKACB binds CSNK1A1 group (CSNK1A1, CSNK1G1, CSNK1G2, CSNK1G3, CSNK1D) and GSK3B.
- PRKACB activates GLI1/GLI2/GLI3 by phosphorylation.
- HHIP inhibits IHH/SHH.
- IHH/SHH activates PTCH1/PTCH2 and LRP2/BOC/CDON.
- PTCH1/PTCH2 binds LRP2/BOC/CDON.
- MGRN1 inhibits SMO.
- MOSMO inhibits SMO.
- EVC/EVC2 binds SMO.
- SMO inhibits PRKACB.
- SMO binds ARRB1.
- GRK2/GRK3 binds CSNK1A1 group.
- GRK2/GRK3 activates SMO.
- CSNK1A1 group activates SMO by phosphorylation.
- GLI1/GLI2/GLI3 represses expression of GLI1/GLI2/GLI3, PTCH1/PTCH2, HHIP and BCL2.
- CUL1 binds FBXW11/BTRC.
- The complex of CUL1 + FBXW11/BTRC ubiquitinates GLI1/GLI2/GLI3.
- The complex of CUL3 + SPOPL/SPOP ubiquitinates SUFU.
- CUL3 binds SPOPL/SPOP.
- The complex of SPOPL/SPOP + CUL3 ubiquitinates GLI1/GLI2/GLI3.
- GLI1/GLI2/GLI3 induces expression of GLI1/GLI2/GLI3, PTCH1/PTCH2, HHIP and BCL2.

[Genes]
- GRK2 (141465509): beta-adrenergic-receptor kinase [K00910; EC 2.7.11.15]
- GRK3 (141472336): beta-adrenergic-receptor kinase [K00910; EC 2.7.11.15]
- BCL2 (141463878): apoptosis regulator Bcl-2 [K02161]
- GSK3B (141472575): glycogen synthase kinase 3 beta [K03083; EC 2.7.11.26]
- CUL1 (141464170): cullin 1 [K03347]
- FBXW11 (141469795): F-box and WD-40 domain protein 1/11 [K03362]
- BTRC (141472085): F-box and WD-40 domain protein 1/11 [K03362]
- CUL3 (141468817): cullin 3 [K03869]
- PRKACB (141467714): protein kinase A [K04345; EC 2.7.11.11]
- ARRB1 (141466408): beta-arrestin [K04439]
- PTCH1 (141476991): patched 1 [K06225]
- SMO (141479685): smoothened [K06226]
- SUFU (141472189): suppressor of fused [K06229]
- GLI3 (141463615): zinc finger protein GLI3 [K06230]
- HHIP (141469094): hedgehog interacting protein [K06231]
- LRP2 (141463504): low density lipoprotein-related protein 2 [K06233]
- CSNK1A1 (141470261): casein kinase 1, alpha [K08957; EC 2.7.11.1]
- CSNK1G1 (141470463): casein kinase 1, gamma [K08958; EC 2.7.11.1]
- CSNK1G2 (141475520): casein kinase 1, gamma [K08958; EC 2.7.11.1]
- CSNK1G3 (141477389): casein kinase 1, gamma [K08958; EC 2.7.11.1]
- CSNK1D (141472992): casein kinase 1, delta [K08959; EC 2.7.11.1]
- KIF3A (141470209): kinesin family member 3A [K10394]
- SPOPL (141463063): speckle-type POZ protein [K10523]
- SPOP (141474647): speckle-type POZ protein [K10523]
- MGRN1 (141471654): E3 ubiquitin-protein ligase MGRN1 [K10604; EC 2.3.2.27]
- PTCH2 (141467255): patched 2 [K11101]
- SHH (141470977): sonic hedgehog [K11988]
- IHH (141463205): indian hedgehog [K11989]
- GLI1 (141476277): zinc finger protein GLI1 [K16797]
- GLI2 (141462825): zinc finger protein GLI2 [K16798]
- KIF7 (141469926): kinesin family member 7 [K18806]
- EVC (141464545): ellis van creveld syndrome protein 1 [K19605]
- EVC2 (141464615): limbin [K19608]
- BOC (141462780): brother of CDO [K20020]
- CDON (141474443): cell adhesion molecule-related/down-regulated by oncogenes [K20033]
- MOSMO (141471969): modulator of smoothened protein [K23663]
- EFCAB7 (141467145): EF-hand calcium-binding domain-containing protein 7 [K23852]
- HHATL (141471047): protein-cysteine N-palmitoyltransferase HHAT-like protein [K24679]
- DISP1 (141479611): protein dispatched 1 [K24680]
